# evm_27.TU.AmTr_v1.0_scaffold00066.113 targets (part 1 of 2)

Organism: Amborella trichopoda
Source: PlantRegMap
Method: promoter scan with the factor's binding motif, no further support

Genes with the motif in their promoter (1057):
evm_27.TU.AmTr_v1.0_scaffold00001.105 evm_27.TU.AmTr_v1.0_scaffold00001.11 evm_27.TU.AmTr_v1.0_scaffold00001.112 evm_27.TU.AmTr_v1.0_scaffold00001.122 evm_27.TU.AmTr_v1.0_scaffold00001.130 evm_27.TU.AmTr_v1.0_scaffold00001.131 evm_27.TU.AmTr_v1.0_scaffold00001.187 evm_27.TU.AmTr_v1.0_scaffold00001.19 evm_27.TU.AmTr_v1.0_scaffold00001.199 evm_27.TU.AmTr_v1.0_scaffold00001.203 evm_27.TU.AmTr_v1.0_scaffold00001.233 evm_27.TU.AmTr_v1.0_scaffold00001.266 evm_27.TU.AmTr_v1.0_scaffold00001.277 evm_27.TU.AmTr_v1.0_scaffold00001.3 evm_27.TU.AmTr_v1.0_scaffold00001.35 evm_27.TU.AmTr_v1.0_scaffold00001.368 evm_27.TU.AmTr_v1.0_scaffold00001.372 evm_27.TU.AmTr_v1.0_scaffold00001.43 evm_27.TU.AmTr_v1.0_scaffold00001.436 evm_27.TU.AmTr_v1.0_scaffold00001.437 evm_27.TU.AmTr_v1.0_scaffold00001.44 evm_27.TU.AmTr_v1.0_scaffold00001.478 evm_27.TU.AmTr_v1.0_scaffold00001.531 evm_27.TU.AmTr_v1.0_scaffold00001.56 evm_27.TU.AmTr_v1.0_scaffold00002.101
evm_27.TU.AmTr_v1.0_scaffold00002.137 evm_27.TU.AmTr_v1.0_scaffold00002.172 evm_27.TU.AmTr_v1.0_scaffold00002.177 evm_27.TU.AmTr_v1.0_scaffold00002.20 evm_27.TU.AmTr_v1.0_scaffold00002.213 evm_27.TU.AmTr_v1.0_scaffold00002.25 evm_27.TU.AmTr_v1.0_scaffold00002.261 evm_27.TU.AmTr_v1.0_scaffold00002.274 evm_27.TU.AmTr_v1.0_scaffold00002.275 evm_27.TU.AmTr_v1.0_scaffold00002.286 evm_27.TU.AmTr_v1.0_scaffold00002.289 evm_27.TU.AmTr_v1.0_scaffold00002.290 evm_27.TU.AmTr_v1.0_scaffold00002.299 evm_27.TU.AmTr_v1.0_scaffold00002.388 evm_27.TU.AmTr_v1.0_scaffold00002.390 evm_27.TU.AmTr_v1.0_scaffold00002.409 evm_27.TU.AmTr_v1.0_scaffold00002.418 evm_27.TU.AmTr_v1.0_scaffold00002.489 evm_27.TU.AmTr_v1.0_scaffold00002.503 evm_27.TU.AmTr_v1.0_scaffold00002.509 evm_27.TU.AmTr_v1.0_scaffold00002.523 evm_27.TU.AmTr_v1.0_scaffold00002.539 evm_27.TU.AmTr_v1.0_scaffold00002.548 evm_27.TU.AmTr_v1.0_scaffold00002.553 evm_27.TU.AmTr_v1.0_scaffold00002.578
evm_27.TU.AmTr_v1.0_scaffold00002.612 evm_27.TU.AmTr_v1.0_scaffold00002.630 evm_27.TU.AmTr_v1.0_scaffold00002.644 evm_27.TU.AmTr_v1.0_scaffold00002.650 evm_27.TU.AmTr_v1.0_scaffold00002.83 evm_27.TU.AmTr_v1.0_scaffold00003.108 evm_27.TU.AmTr_v1.0_scaffold00003.132 evm_27.TU.AmTr_v1.0_scaffold00003.133 evm_27.TU.AmTr_v1.0_scaffold00003.195 evm_27.TU.AmTr_v1.0_scaffold00003.212 evm_27.TU.AmTr_v1.0_scaffold00003.227 evm_27.TU.AmTr_v1.0_scaffold00003.253 evm_27.TU.AmTr_v1.0_scaffold00003.261 evm_27.TU.AmTr_v1.0_scaffold00003.268 evm_27.TU.AmTr_v1.0_scaffold00003.363 evm_27.TU.AmTr_v1.0_scaffold00003.404 evm_27.TU.AmTr_v1.0_scaffold00003.443 evm_27.TU.AmTr_v1.0_scaffold00003.55 evm_27.TU.AmTr_v1.0_scaffold00003.88 evm_27.TU.AmTr_v1.0_scaffold00004.115 evm_27.TU.AmTr_v1.0_scaffold00004.194 evm_27.TU.AmTr_v1.0_scaffold00004.199 evm_27.TU.AmTr_v1.0_scaffold00004.23 evm_27.TU.AmTr_v1.0_scaffold00004.24 evm_27.TU.AmTr_v1.0_scaffold00004.244
evm_27.TU.AmTr_v1.0_scaffold00004.260 evm_27.TU.AmTr_v1.0_scaffold00004.265 evm_27.TU.AmTr_v1.0_scaffold00004.267 evm_27.TU.AmTr_v1.0_scaffold00004.269 evm_27.TU.AmTr_v1.0_scaffold00004.272 evm_27.TU.AmTr_v1.0_scaffold00004.42 evm_27.TU.AmTr_v1.0_scaffold00004.58 evm_27.TU.AmTr_v1.0_scaffold00004.82 evm_27.TU.AmTr_v1.0_scaffold00005.133 evm_27.TU.AmTr_v1.0_scaffold00005.167 evm_27.TU.AmTr_v1.0_scaffold00005.206 evm_27.TU.AmTr_v1.0_scaffold00005.212 evm_27.TU.AmTr_v1.0_scaffold00005.214 evm_27.TU.AmTr_v1.0_scaffold00005.215 evm_27.TU.AmTr_v1.0_scaffold00005.236 evm_27.TU.AmTr_v1.0_scaffold00005.56 evm_27.TU.AmTr_v1.0_scaffold00005.86 evm_27.TU.AmTr_v1.0_scaffold00006.134 evm_27.TU.AmTr_v1.0_scaffold00006.16 evm_27.TU.AmTr_v1.0_scaffold00006.24 evm_27.TU.AmTr_v1.0_scaffold00006.39 evm_27.TU.AmTr_v1.0_scaffold00006.63 evm_27.TU.AmTr_v1.0_scaffold00006.84 evm_27.TU.AmTr_v1.0_scaffold00007.124 evm_27.TU.AmTr_v1.0_scaffold00007.150
evm_27.TU.AmTr_v1.0_scaffold00007.153 evm_27.TU.AmTr_v1.0_scaffold00007.155 evm_27.TU.AmTr_v1.0_scaffold00007.215 evm_27.TU.AmTr_v1.0_scaffold00007.22 evm_27.TU.AmTr_v1.0_scaffold00007.225 evm_27.TU.AmTr_v1.0_scaffold00007.258 evm_27.TU.AmTr_v1.0_scaffold00007.275 evm_27.TU.AmTr_v1.0_scaffold00007.310 evm_27.TU.AmTr_v1.0_scaffold00007.319 evm_27.TU.AmTr_v1.0_scaffold00007.336 evm_27.TU.AmTr_v1.0_scaffold00007.360 evm_27.TU.AmTr_v1.0_scaffold00007.38 evm_27.TU.AmTr_v1.0_scaffold00007.392 evm_27.TU.AmTr_v1.0_scaffold00007.46 evm_27.TU.AmTr_v1.0_scaffold00007.48 evm_27.TU.AmTr_v1.0_scaffold00007.55 evm_27.TU.AmTr_v1.0_scaffold00007.82 evm_27.TU.AmTr_v1.0_scaffold00008.109 evm_27.TU.AmTr_v1.0_scaffold00008.159 evm_27.TU.AmTr_v1.0_scaffold00008.183 evm_27.TU.AmTr_v1.0_scaffold00008.198 evm_27.TU.AmTr_v1.0_scaffold00008.20 evm_27.TU.AmTr_v1.0_scaffold00008.200 evm_27.TU.AmTr_v1.0_scaffold00008.209 evm_27.TU.AmTr_v1.0_scaffold00008.210
evm_27.TU.AmTr_v1.0_scaffold00008.22 evm_27.TU.AmTr_v1.0_scaffold00008.225 evm_27.TU.AmTr_v1.0_scaffold00008.233 evm_27.TU.AmTr_v1.0_scaffold00008.240 evm_27.TU.AmTr_v1.0_scaffold00008.52 evm_27.TU.AmTr_v1.0_scaffold00008.67 evm_27.TU.AmTr_v1.0_scaffold00008.84 evm_27.TU.AmTr_v1.0_scaffold00009.120 evm_27.TU.AmTr_v1.0_scaffold00009.133 evm_27.TU.AmTr_v1.0_scaffold00009.153 evm_27.TU.AmTr_v1.0_scaffold00009.231 evm_27.TU.AmTr_v1.0_scaffold00009.258 evm_27.TU.AmTr_v1.0_scaffold00009.26 evm_27.TU.AmTr_v1.0_scaffold00009.27 evm_27.TU.AmTr_v1.0_scaffold00009.295 evm_27.TU.AmTr_v1.0_scaffold00009.34 evm_27.TU.AmTr_v1.0_scaffold00009.36 evm_27.TU.AmTr_v1.0_scaffold00009.366 evm_27.TU.AmTr_v1.0_scaffold00009.367 evm_27.TU.AmTr_v1.0_scaffold00009.368 evm_27.TU.AmTr_v1.0_scaffold00009.369 evm_27.TU.AmTr_v1.0_scaffold00009.392 evm_27.TU.AmTr_v1.0_scaffold00009.422 evm_27.TU.AmTr_v1.0_scaffold00009.426 evm_27.TU.AmTr_v1.0_scaffold00009.429
evm_27.TU.AmTr_v1.0_scaffold00009.432 evm_27.TU.AmTr_v1.0_scaffold00009.71 evm_27.TU.AmTr_v1.0_scaffold00009.73 evm_27.TU.AmTr_v1.0_scaffold00009.76 evm_27.TU.AmTr_v1.0_scaffold00009.89 evm_27.TU.AmTr_v1.0_scaffold00010.1 evm_27.TU.AmTr_v1.0_scaffold00010.105 evm_27.TU.AmTr_v1.0_scaffold00010.12 evm_27.TU.AmTr_v1.0_scaffold00010.123 evm_27.TU.AmTr_v1.0_scaffold00010.128 evm_27.TU.AmTr_v1.0_scaffold00010.2 evm_27.TU.AmTr_v1.0_scaffold00010.203 evm_27.TU.AmTr_v1.0_scaffold00010.260 evm_27.TU.AmTr_v1.0_scaffold00010.333 evm_27.TU.AmTr_v1.0_scaffold00010.344 evm_27.TU.AmTr_v1.0_scaffold00010.376 evm_27.TU.AmTr_v1.0_scaffold00010.524 evm_27.TU.AmTr_v1.0_scaffold00010.536 evm_27.TU.AmTr_v1.0_scaffold00010.549 evm_27.TU.AmTr_v1.0_scaffold00011.100 evm_27.TU.AmTr_v1.0_scaffold00011.102 evm_27.TU.AmTr_v1.0_scaffold00011.107 evm_27.TU.AmTr_v1.0_scaffold00011.142 evm_27.TU.AmTr_v1.0_scaffold00011.146 evm_27.TU.AmTr_v1.0_scaffold00011.169
evm_27.TU.AmTr_v1.0_scaffold00011.17 evm_27.TU.AmTr_v1.0_scaffold00011.18 evm_27.TU.AmTr_v1.0_scaffold00011.195 evm_27.TU.AmTr_v1.0_scaffold00011.21 evm_27.TU.AmTr_v1.0_scaffold00011.211 evm_27.TU.AmTr_v1.0_scaffold00011.214 evm_27.TU.AmTr_v1.0_scaffold00011.217 evm_27.TU.AmTr_v1.0_scaffold00012.127 evm_27.TU.AmTr_v1.0_scaffold00012.133 evm_27.TU.AmTr_v1.0_scaffold00012.173 evm_27.TU.AmTr_v1.0_scaffold00012.253 evm_27.TU.AmTr_v1.0_scaffold00012.26 evm_27.TU.AmTr_v1.0_scaffold00012.268 evm_27.TU.AmTr_v1.0_scaffold00012.347 evm_27.TU.AmTr_v1.0_scaffold00012.355 evm_27.TU.AmTr_v1.0_scaffold00012.373 evm_27.TU.AmTr_v1.0_scaffold00012.51 evm_27.TU.AmTr_v1.0_scaffold00012.6 evm_27.TU.AmTr_v1.0_scaffold00012.77 evm_27.TU.AmTr_v1.0_scaffold00012.78 evm_27.TU.AmTr_v1.0_scaffold00012.79 evm_27.TU.AmTr_v1.0_scaffold00012.85 evm_27.TU.AmTr_v1.0_scaffold00012.88 evm_27.TU.AmTr_v1.0_scaffold00013.106 evm_27.TU.AmTr_v1.0_scaffold00013.161
evm_27.TU.AmTr_v1.0_scaffold00013.165 evm_27.TU.AmTr_v1.0_scaffold00013.205 evm_27.TU.AmTr_v1.0_scaffold00013.211 evm_27.TU.AmTr_v1.0_scaffold00013.215 evm_27.TU.AmTr_v1.0_scaffold00013.235 evm_27.TU.AmTr_v1.0_scaffold00013.239 evm_27.TU.AmTr_v1.0_scaffold00013.55 evm_27.TU.AmTr_v1.0_scaffold00013.63 evm_27.TU.AmTr_v1.0_scaffold00013.68 evm_27.TU.AmTr_v1.0_scaffold00013.72 evm_27.TU.AmTr_v1.0_scaffold00013.74 evm_27.TU.AmTr_v1.0_scaffold00013.98 evm_27.TU.AmTr_v1.0_scaffold00014.13 evm_27.TU.AmTr_v1.0_scaffold00014.31 evm_27.TU.AmTr_v1.0_scaffold00014.40 evm_27.TU.AmTr_v1.0_scaffold00014.89 evm_27.TU.AmTr_v1.0_scaffold00014.90 evm_27.TU.AmTr_v1.0_scaffold00014.96 evm_27.TU.AmTr_v1.0_scaffold00014.97 evm_27.TU.AmTr_v1.0_scaffold00015.105 evm_27.TU.AmTr_v1.0_scaffold00015.22 evm_27.TU.AmTr_v1.0_scaffold00015.24 evm_27.TU.AmTr_v1.0_scaffold00015.42 evm_27.TU.AmTr_v1.0_scaffold00015.43 evm_27.TU.AmTr_v1.0_scaffold00015.88
evm_27.TU.AmTr_v1.0_scaffold00016.179 evm_27.TU.AmTr_v1.0_scaffold00016.207 evm_27.TU.AmTr_v1.0_scaffold00016.232 evm_27.TU.AmTr_v1.0_scaffold00016.315 evm_27.TU.AmTr_v1.0_scaffold00016.331 evm_27.TU.AmTr_v1.0_scaffold00016.362 evm_27.TU.AmTr_v1.0_scaffold00016.364 evm_27.TU.AmTr_v1.0_scaffold00016.367 evm_27.TU.AmTr_v1.0_scaffold00016.45 evm_27.TU.AmTr_v1.0_scaffold00016.78 evm_27.TU.AmTr_v1.0_scaffold00017.1 evm_27.TU.AmTr_v1.0_scaffold00017.13 evm_27.TU.AmTr_v1.0_scaffold00017.148 evm_27.TU.AmTr_v1.0_scaffold00017.153 evm_27.TU.AmTr_v1.0_scaffold00017.189 evm_27.TU.AmTr_v1.0_scaffold00017.195 evm_27.TU.AmTr_v1.0_scaffold00017.219 evm_27.TU.AmTr_v1.0_scaffold00017.267 evm_27.TU.AmTr_v1.0_scaffold00017.272 evm_27.TU.AmTr_v1.0_scaffold00017.273 evm_27.TU.AmTr_v1.0_scaffold00017.279 evm_27.TU.AmTr_v1.0_scaffold00017.76 evm_27.TU.AmTr_v1.0_scaffold00017.81 evm_27.TU.AmTr_v1.0_scaffold00017.97 evm_27.TU.AmTr_v1.0_scaffold00018.100
evm_27.TU.AmTr_v1.0_scaffold00018.102 evm_27.TU.AmTr_v1.0_scaffold00018.12 evm_27.TU.AmTr_v1.0_scaffold00018.130 evm_27.TU.AmTr_v1.0_scaffold00018.135 evm_27.TU.AmTr_v1.0_scaffold00018.140 evm_27.TU.AmTr_v1.0_scaffold00018.153 evm_27.TU.AmTr_v1.0_scaffold00018.177 evm_27.TU.AmTr_v1.0_scaffold00018.25 evm_27.TU.AmTr_v1.0_scaffold00019.118 evm_27.TU.AmTr_v1.0_scaffold00019.155 evm_27.TU.AmTr_v1.0_scaffold00019.195 evm_27.TU.AmTr_v1.0_scaffold00019.213 evm_27.TU.AmTr_v1.0_scaffold00019.214 evm_27.TU.AmTr_v1.0_scaffold00019.226 evm_27.TU.AmTr_v1.0_scaffold00019.233 evm_27.TU.AmTr_v1.0_scaffold00019.246 evm_27.TU.AmTr_v1.0_scaffold00019.265 evm_27.TU.AmTr_v1.0_scaffold00019.338 evm_27.TU.AmTr_v1.0_scaffold00019.347 evm_27.TU.AmTr_v1.0_scaffold00019.362 evm_27.TU.AmTr_v1.0_scaffold00019.438 evm_27.TU.AmTr_v1.0_scaffold00019.439 evm_27.TU.AmTr_v1.0_scaffold00019.461 evm_27.TU.AmTr_v1.0_scaffold00019.56 evm_27.TU.AmTr_v1.0_scaffold00019.71
evm_27.TU.AmTr_v1.0_scaffold00020.102 evm_27.TU.AmTr_v1.0_scaffold00020.122 evm_27.TU.AmTr_v1.0_scaffold00020.126 evm_27.TU.AmTr_v1.0_scaffold00020.28 evm_27.TU.AmTr_v1.0_scaffold00020.37 evm_27.TU.AmTr_v1.0_scaffold00020.42 evm_27.TU.AmTr_v1.0_scaffold00020.57 evm_27.TU.AmTr_v1.0_scaffold00021.127 evm_27.TU.AmTr_v1.0_scaffold00021.162 evm_27.TU.AmTr_v1.0_scaffold00021.168 evm_27.TU.AmTr_v1.0_scaffold00021.175 evm_27.TU.AmTr_v1.0_scaffold00021.181 evm_27.TU.AmTr_v1.0_scaffold00021.23 evm_27.TU.AmTr_v1.0_scaffold00021.242 evm_27.TU.AmTr_v1.0_scaffold00021.30 evm_27.TU.AmTr_v1.0_scaffold00021.31 evm_27.TU.AmTr_v1.0_scaffold00021.39 evm_27.TU.AmTr_v1.0_scaffold00022.125 evm_27.TU.AmTr_v1.0_scaffold00022.126 evm_27.TU.AmTr_v1.0_scaffold00022.129 evm_27.TU.AmTr_v1.0_scaffold00022.141 evm_27.TU.AmTr_v1.0_scaffold00022.143 evm_27.TU.AmTr_v1.0_scaffold00022.228 evm_27.TU.AmTr_v1.0_scaffold00022.269 evm_27.TU.AmTr_v1.0_scaffold00022.270
evm_27.TU.AmTr_v1.0_scaffold00022.271 evm_27.TU.AmTr_v1.0_scaffold00022.340 evm_27.TU.AmTr_v1.0_scaffold00022.341 evm_27.TU.AmTr_v1.0_scaffold00022.366 evm_27.TU.AmTr_v1.0_scaffold00022.367 evm_27.TU.AmTr_v1.0_scaffold00022.46 evm_27.TU.AmTr_v1.0_scaffold00022.5 evm_27.TU.AmTr_v1.0_scaffold00022.60 evm_27.TU.AmTr_v1.0_scaffold00022.75 evm_27.TU.AmTr_v1.0_scaffold00022.81 evm_27.TU.AmTr_v1.0_scaffold00023.113 evm_27.TU.AmTr_v1.0_scaffold00023.119 evm_27.TU.AmTr_v1.0_scaffold00023.17 evm_27.TU.AmTr_v1.0_scaffold00023.18 evm_27.TU.AmTr_v1.0_scaffold00023.189 evm_27.TU.AmTr_v1.0_scaffold00023.45 evm_27.TU.AmTr_v1.0_scaffold00023.67 evm_27.TU.AmTr_v1.0_scaffold00023.87 evm_27.TU.AmTr_v1.0_scaffold00024.102 evm_27.TU.AmTr_v1.0_scaffold00024.148 evm_27.TU.AmTr_v1.0_scaffold00024.195 evm_27.TU.AmTr_v1.0_scaffold00024.196 evm_27.TU.AmTr_v1.0_scaffold00024.21 evm_27.TU.AmTr_v1.0_scaffold00024.226 evm_27.TU.AmTr_v1.0_scaffold00024.228
evm_27.TU.AmTr_v1.0_scaffold00024.238 evm_27.TU.AmTr_v1.0_scaffold00024.24 evm_27.TU.AmTr_v1.0_scaffold00024.258 evm_27.TU.AmTr_v1.0_scaffold00024.268 evm_27.TU.AmTr_v1.0_scaffold00024.278 evm_27.TU.AmTr_v1.0_scaffold00024.290 evm_27.TU.AmTr_v1.0_scaffold00024.299 evm_27.TU.AmTr_v1.0_scaffold00024.339 evm_27.TU.AmTr_v1.0_scaffold00024.349 evm_27.TU.AmTr_v1.0_scaffold00024.49 evm_27.TU.AmTr_v1.0_scaffold00024.63 evm_27.TU.AmTr_v1.0_scaffold00025.141 evm_27.TU.AmTr_v1.0_scaffold00025.164 evm_27.TU.AmTr_v1.0_scaffold00025.167 evm_27.TU.AmTr_v1.0_scaffold00025.251 evm_27.TU.AmTr_v1.0_scaffold00025.252 evm_27.TU.AmTr_v1.0_scaffold00025.323 evm_27.TU.AmTr_v1.0_scaffold00025.380 evm_27.TU.AmTr_v1.0_scaffold00025.409 evm_27.TU.AmTr_v1.0_scaffold00025.43 evm_27.TU.AmTr_v1.0_scaffold00025.46 evm_27.TU.AmTr_v1.0_scaffold00025.72 evm_27.TU.AmTr_v1.0_scaffold00026.123 evm_27.TU.AmTr_v1.0_scaffold00026.35 evm_27.TU.AmTr_v1.0_scaffold00026.57
evm_27.TU.AmTr_v1.0_scaffold00026.79 evm_27.TU.AmTr_v1.0_scaffold00027.105 evm_27.TU.AmTr_v1.0_scaffold00027.141 evm_27.TU.AmTr_v1.0_scaffold00027.17 evm_27.TU.AmTr_v1.0_scaffold00027.54 evm_27.TU.AmTr_v1.0_scaffold00027.66 evm_27.TU.AmTr_v1.0_scaffold00027.75 evm_27.TU.AmTr_v1.0_scaffold00028.106 evm_27.TU.AmTr_v1.0_scaffold00028.112 evm_27.TU.AmTr_v1.0_scaffold00028.113 evm_27.TU.AmTr_v1.0_scaffold00028.123 evm_27.TU.AmTr_v1.0_scaffold00028.34 evm_27.TU.AmTr_v1.0_scaffold00028.48 evm_27.TU.AmTr_v1.0_scaffold00028.56 evm_27.TU.AmTr_v1.0_scaffold00028.57 evm_27.TU.AmTr_v1.0_scaffold00028.67 evm_27.TU.AmTr_v1.0_scaffold00028.89 evm_27.TU.AmTr_v1.0_scaffold00028.97 evm_27.TU.AmTr_v1.0_scaffold00028.98 evm_27.TU.AmTr_v1.0_scaffold00029.141 evm_27.TU.AmTr_v1.0_scaffold00029.144 evm_27.TU.AmTr_v1.0_scaffold00029.152 evm_27.TU.AmTr_v1.0_scaffold00029.2 evm_27.TU.AmTr_v1.0_scaffold00029.249 evm_27.TU.AmTr_v1.0_scaffold00029.289
evm_27.TU.AmTr_v1.0_scaffold00029.314 evm_27.TU.AmTr_v1.0_scaffold00029.351 evm_27.TU.AmTr_v1.0_scaffold00029.36 evm_27.TU.AmTr_v1.0_scaffold00029.360 evm_27.TU.AmTr_v1.0_scaffold00029.371 evm_27.TU.AmTr_v1.0_scaffold00029.401 evm_27.TU.AmTr_v1.0_scaffold00029.405 evm_27.TU.AmTr_v1.0_scaffold00029.416 evm_27.TU.AmTr_v1.0_scaffold00029.440 evm_27.TU.AmTr_v1.0_scaffold00030.151 evm_27.TU.AmTr_v1.0_scaffold00030.173 evm_27.TU.AmTr_v1.0_scaffold00030.4 evm_27.TU.AmTr_v1.0_scaffold00030.41 evm_27.TU.AmTr_v1.0_scaffold00030.45 evm_27.TU.AmTr_v1.0_scaffold00030.46 evm_27.TU.AmTr_v1.0_scaffold00030.5 evm_27.TU.AmTr_v1.0_scaffold00031.101 evm_27.TU.AmTr_v1.0_scaffold00031.103 evm_27.TU.AmTr_v1.0_scaffold00031.114 evm_27.TU.AmTr_v1.0_scaffold00031.22 evm_27.TU.AmTr_v1.0_scaffold00031.29 evm_27.TU.AmTr_v1.0_scaffold00031.34 evm_27.TU.AmTr_v1.0_scaffold00031.41 evm_27.TU.AmTr_v1.0_scaffold00031.58 evm_27.TU.AmTr_v1.0_scaffold00031.65
evm_27.TU.AmTr_v1.0_scaffold00031.76 evm_27.TU.AmTr_v1.0_scaffold00031.80 evm_27.TU.AmTr_v1.0_scaffold00032.134 evm_27.TU.AmTr_v1.0_scaffold00032.201 evm_27.TU.AmTr_v1.0_scaffold00032.208 evm_27.TU.AmTr_v1.0_scaffold00032.212 evm_27.TU.AmTr_v1.0_scaffold00032.213 evm_27.TU.AmTr_v1.0_scaffold00032.25 evm_27.TU.AmTr_v1.0_scaffold00032.34 evm_27.TU.AmTr_v1.0_scaffold00032.90 evm_27.TU.AmTr_v1.0_scaffold00033.116 evm_27.TU.AmTr_v1.0_scaffold00033.125 evm_27.TU.AmTr_v1.0_scaffold00033.173 evm_27.TU.AmTr_v1.0_scaffold00033.188 evm_27.TU.AmTr_v1.0_scaffold00033.22 evm_27.TU.AmTr_v1.0_scaffold00033.222 evm_27.TU.AmTr_v1.0_scaffold00033.237 evm_27.TU.AmTr_v1.0_scaffold00033.248 evm_27.TU.AmTr_v1.0_scaffold00033.31 evm_27.TU.AmTr_v1.0_scaffold00033.32 evm_27.TU.AmTr_v1.0_scaffold00033.73 evm_27.TU.AmTr_v1.0_scaffold00034.103 evm_27.TU.AmTr_v1.0_scaffold00034.104 evm_27.TU.AmTr_v1.0_scaffold00034.11 evm_27.TU.AmTr_v1.0_scaffold00034.23
evm_27.TU.AmTr_v1.0_scaffold00034.36 evm_27.TU.AmTr_v1.0_scaffold00034.44 evm_27.TU.AmTr_v1.0_scaffold00034.73 evm_27.TU.AmTr_v1.0_scaffold00034.93 evm_27.TU.AmTr_v1.0_scaffold00035.11 evm_27.TU.AmTr_v1.0_scaffold00035.17 evm_27.TU.AmTr_v1.0_scaffold00035.38 evm_27.TU.AmTr_v1.0_scaffold00035.40 evm_27.TU.AmTr_v1.0_scaffold00035.45 evm_27.TU.AmTr_v1.0_scaffold00035.8 evm_27.TU.AmTr_v1.0_scaffold00036.102 evm_27.TU.AmTr_v1.0_scaffold00036.122 evm_27.TU.AmTr_v1.0_scaffold00036.126 evm_27.TU.AmTr_v1.0_scaffold00036.143 evm_27.TU.AmTr_v1.0_scaffold00036.2 evm_27.TU.AmTr_v1.0_scaffold00036.30 evm_27.TU.AmTr_v1.0_scaffold00036.5 evm_27.TU.AmTr_v1.0_scaffold00036.54 evm_27.TU.AmTr_v1.0_scaffold00036.67 evm_27.TU.AmTr_v1.0_scaffold00036.70 evm_27.TU.AmTr_v1.0_scaffold00036.8 evm_27.TU.AmTr_v1.0_scaffold00036.94 evm_27.TU.AmTr_v1.0_scaffold00036.97 evm_27.TU.AmTr_v1.0_scaffold00037.138 evm_27.TU.AmTr_v1.0_scaffold00037.16
evm_27.TU.AmTr_v1.0_scaffold00037.2 evm_27.TU.AmTr_v1.0_scaffold00037.36 evm_27.TU.AmTr_v1.0_scaffold00037.39 evm_27.TU.AmTr_v1.0_scaffold00037.40 evm_27.TU.AmTr_v1.0_scaffold00037.44 evm_27.TU.AmTr_v1.0_scaffold00037.48 evm_27.TU.AmTr_v1.0_scaffold00037.55 evm_27.TU.AmTr_v1.0_scaffold00037.66 evm_27.TU.AmTr_v1.0_scaffold00037.85 evm_27.TU.AmTr_v1.0_scaffold00038.108 evm_27.TU.AmTr_v1.0_scaffold00038.8 evm_27.TU.AmTr_v1.0_scaffold00039.133 evm_27.TU.AmTr_v1.0_scaffold00039.220 evm_27.TU.AmTr_v1.0_scaffold00039.227 evm_27.TU.AmTr_v1.0_scaffold00039.41 evm_27.TU.AmTr_v1.0_scaffold00039.42 evm_27.TU.AmTr_v1.0_scaffold00039.47 evm_27.TU.AmTr_v1.0_scaffold00039.64 evm_27.TU.AmTr_v1.0_scaffold00039.7 evm_27.TU.AmTr_v1.0_scaffold00039.99 evm_27.TU.AmTr_v1.0_scaffold00040.106 evm_27.TU.AmTr_v1.0_scaffold00040.126 evm_27.TU.AmTr_v1.0_scaffold00040.169 evm_27.TU.AmTr_v1.0_scaffold00040.195 evm_27.TU.AmTr_v1.0_scaffold00040.196
evm_27.TU.AmTr_v1.0_scaffold00040.242 evm_27.TU.AmTr_v1.0_scaffold00040.243 evm_27.TU.AmTr_v1.0_scaffold00040.245 evm_27.TU.AmTr_v1.0_scaffold00040.246 evm_27.TU.AmTr_v1.0_scaffold00040.267 evm_27.TU.AmTr_v1.0_scaffold00040.272 evm_27.TU.AmTr_v1.0_scaffold00040.298 evm_27.TU.AmTr_v1.0_scaffold00040.302 evm_27.TU.AmTr_v1.0_scaffold00040.33 evm_27.TU.AmTr_v1.0_scaffold00040.38 evm_27.TU.AmTr_v1.0_scaffold00040.46 evm_27.TU.AmTr_v1.0_scaffold00040.61 evm_27.TU.AmTr_v1.0_scaffold00040.66 evm_27.TU.AmTr_v1.0_scaffold00040.67 evm_27.TU.AmTr_v1.0_scaffold00040.72 evm_27.TU.AmTr_v1.0_scaffold00041.102 evm_27.TU.AmTr_v1.0_scaffold00041.161 evm_27.TU.AmTr_v1.0_scaffold00041.171 evm_27.TU.AmTr_v1.0_scaffold00041.172 evm_27.TU.AmTr_v1.0_scaffold00041.18 evm_27.TU.AmTr_v1.0_scaffold00041.224 evm_27.TU.AmTr_v1.0_scaffold00041.273 evm_27.TU.AmTr_v1.0_scaffold00041.5 evm_27.TU.AmTr_v1.0_scaffold00042.20 evm_27.TU.AmTr_v1.0_scaffold00042.21
evm_27.TU.AmTr_v1.0_scaffold00042.6 evm_27.TU.AmTr_v1.0_scaffold00042.65 evm_27.TU.AmTr_v1.0_scaffold00043.1 evm_27.TU.AmTr_v1.0_scaffold00043.2 evm_27.TU.AmTr_v1.0_scaffold00043.25 evm_27.TU.AmTr_v1.0_scaffold00043.4 evm_27.TU.AmTr_v1.0_scaffold00043.51 evm_27.TU.AmTr_v1.0_scaffold00043.6 evm_27.TU.AmTr_v1.0_scaffold00044.103 evm_27.TU.AmTr_v1.0_scaffold00044.18 evm_27.TU.AmTr_v1.0_scaffold00044.182 evm_27.TU.AmTr_v1.0_scaffold00044.195 evm_27.TU.AmTr_v1.0_scaffold00044.22 evm_27.TU.AmTr_v1.0_scaffold00044.23 evm_27.TU.AmTr_v1.0_scaffold00044.230 evm_27.TU.AmTr_v1.0_scaffold00044.253 evm_27.TU.AmTr_v1.0_scaffold00045.132 evm_27.TU.AmTr_v1.0_scaffold00045.169 evm_27.TU.AmTr_v1.0_scaffold00045.231 evm_27.TU.AmTr_v1.0_scaffold00045.300 evm_27.TU.AmTr_v1.0_scaffold00045.332 evm_27.TU.AmTr_v1.0_scaffold00045.54 evm_27.TU.AmTr_v1.0_scaffold00045.56 evm_27.TU.AmTr_v1.0_scaffold00045.58 evm_27.TU.AmTr_v1.0_scaffold00045.74
